Organism: Carpinus fangiana
Source: MapMan bin assignment (PLAZA 5.0)

Genes assigned to this bin (5):
Cfa016807, Cfa018971, Cfa018972, Cfa018973, Cfa018974

MapMan bin: Solute transport > primary active transport > ABC superfamily > ABC2 family > subfamily ABCA transporter
Identifier: 24.1.3.2.1
Parent bin: Solute transport > primary active transport > ABC superfamily > ABC2 family
